Pinene, camphor and geraniol degradation - Cupriavidus necator N-1
KEGG pathway cnc00907
Organism: Cupriavidus necator N-1 (Prokaryotes > Bacteria > Betaproteobacteria > Cupriavidus)
Derived from the reference map by orthology, which does not show that the pathway is active here.
Class: Metabolism > Metabolism of terpenoids and polyketides

## Reactions
  Geranoyl-CoA => 3-(4-Methylpent-3-en-1-yl)pent-2-enedioyl-CoA. ATP + Geranoyl-CoA + HCO3- <=> ADP + Orthophosphate + 3-(4-Methylpent-3-en-1-yl)pent-2-enedioyl-CoA (R03494, EC 6.4.1.5). Catalysed by geranyl-CoA carboxylase alpha subunit: accA4 (CNE_1c27010); geranyl-CoA carboxylase beta subunit: pccB (CNE_1c27040).
  3-(4-Methylpent-3-en-1-yl)pent-2-enedioyl-CoA => 3-Hydroxy-3-(4-methylpent-3-en-1-yl)glutaryl-CoA. 3-Hydroxy-3-(4-methylpent-3-en-1-yl)glutaryl-CoA <=> 3-(4-Methylpent-3-en-1-yl)pent-2-enedioyl-CoA + H2O (R03493, EC 4.2.1.57). Catalysed by isohexenylglutaconyl-CoA hydratase: CNE_1c27020.
  3-Hydroxy-3-(4-methylpent-3-en-1-yl)glutaryl-CoA => 7-Methyl-3-oxo-6-octenoyl-CoA. 3-Hydroxy-3-(4-methylpent-3-en-1-yl)glutaryl-CoA <=> 7-Methyl-3-oxo-6-octenoyl-CoA + Acetate (R08090, EC 4.1.3.4). Catalysed by hydroxymethylglutaryl-CoA lyase: mvaB1 (CNE_1c01770), yngG (CNE_2c05590), mvaB2 (CNE_1c19450), hmgL (CNE_1c22950), mvaB (CNE_BB2p00520), hmgL (CNE_2c23930).
  7-Methyl-3-oxo-6-octenoyl-CoA => 5-Methylhex-4-enoyl-CoA. 7-Methyl-3-oxo-6-octenoyl-CoA + CoA <=> 5-Methylhex-4-enoyl-CoA + Acetyl-CoA (R08091, EC 2.3.1.16). Catalysed by acetyl-CoA acyltransferase: fadA1 (CNE_1c04840), fadA3 (CNE_1c18690), fadA3 (CNE_BB1p08810), CNE_BB1p04050.
  (2E)-5-Methylhexa-2,4-dienoyl-CoA => 3-Hydroxy-5-methylhex-4-enoyl-CoA. (2E)-5-Methylhexa-2,4-dienoyl-CoA + H2O <=> 3-Hydroxy-5-methylhex-4-enoyl-CoA (R08093, EC 4.2.1.17). Catalysed by enoyl-CoA hydratase: fadB2 (CNE_1c32440); 3-hydroxyacyl-CoA dehydrogenase / enoyl-CoA hydratase / 3-hydroxybutyryl-CoA epimerase: fadJ2 (CNE_BB1p08610), fadJ3 (CNE_BB1p09250).
  3-Hydroxy-5-methylhex-4-enoyl-CoA => 5-Methyl-3-oxo-4-hexenoyl-CoA. 3-Hydroxy-5-methylhex-4-enoyl-CoA + NAD+ <=> 5-Methyl-3-oxo-4-hexenoyl-CoA + NADH + H+ (R08094, EC 1.1.1.35). Catalysed by 3-hydroxyacyl-CoA dehydrogenase / enoyl-CoA hydratase / 3-hydroxybutyryl-CoA epimerase: fadJ2, fadJ3.
  5-Methyl-3-oxo-4-hexenoyl-CoA => 3-Methylcrotonyl-CoA. 5-Methyl-3-oxo-4-hexenoyl-CoA + CoA <=> 3-Methylcrotonyl-CoA + Acetyl-CoA (R08095, EC 2.3.1.16). Catalysed by acetyl-CoA acyltransferase: fadA1, fadA3, CNE_BB1p04050.
  cis-2-Methyl-5-isopropylhexa-2,5-dienoyl-CoA => 3-Hydroxy-2,6-dimethyl-5-methylene-heptanoyl-CoA. cis-2-Methyl-5-isopropylhexa-2,5-dienoyl-CoA + H2O <=> 3-Hydroxy-2,6-dimethyl-5-methylene-heptanoyl-CoA (R06411, EC 4.2.1.17). Catalysed by enoyl-CoA hydratase: fadB2; 3-hydroxyacyl-CoA dehydrogenase / enoyl-CoA hydratase / 3-hydroxybutyryl-CoA epimerase: fadJ2, fadJ3.
  trans-2-Methyl-5-isopropylhexa-2,5-dienoyl-CoA => 3-Hydroxy-2,6-dimethyl-5-methylene-heptanoyl-CoA. trans-2-Methyl-5-isopropylhexa-2,5-dienoyl-CoA + H2O <=> 3-Hydroxy-2,6-dimethyl-5-methylene-heptanoyl-CoA (R06412, EC 4.2.1.17). Catalysed by enoyl-CoA hydratase: fadB2; 3-hydroxyacyl-CoA dehydrogenase / enoyl-CoA hydratase / 3-hydroxybutyryl-CoA epimerase: fadJ2, fadJ3.
  Links (R)-(+)-Citronellal and Citronellate. (R)-(+)-Citronellal + NAD+ + H2O <=> Citronellate + NADH + H+ (R08087, EC 1.2.1.-). Catalysed by citronellol/citronellal dehydrogenase: fadH1 (CNE_1c26970).
  Citronellyl-CoA => Geranoyl-CoA. Citronellyl-CoA + Acceptor <=> Geranoyl-CoA + Reduced acceptor (R08089, EC 1.3.99.-). Catalysed by citronellyl-CoA dehydrogenase: mmgC6 (CNE_1c27030).
  Links (S)-(-)-Citronellal and Citronellate. (S)-(-)-Citronellal + NAD+ + H2O <=> Citronellate + NADH + H+ (R08096, EC 1.2.1.-). Catalysed by citronellol/citronellal dehydrogenase: fadH1.
  Links beta-Citronellol and (R)-(+)-Citronellal. beta-Citronellol + NAD+ <=> (R)-(+)-Citronellal + NADH + H+ (R10125, EC 1.1.1.-). Catalysed by citronellol/citronellal dehydrogenase: fadH1.
  Links (-)-Citronellol and (S)-(-)-Citronellal. (-)-Citronellol + NAD+ <=> (S)-(-)-Citronellal + NADH + H+ (R10126, EC 1.1.1.-). Catalysed by citronellol/citronellal dehydrogenase: fadH1.
